Pathway: Tryptophan metabolism - Eleginops maclovinus (Patagonian blennie)
KEGG pathway emac00380
Organism: Eleginops maclovinus (Patagonian blennie) (Eukaryotes > Animals > Fishes > other Teleostei)
The steps and any description are KEGG's general ones. This genome's genes are matched to them by orthology.
Class: Metabolism > Amino acid metabolism

## Tryptophan metabolism, tryptophan => kynurenine => 2-aminomuconate (module M00038, complete in this genome)
1. L-Tryptophan => L-Formylkynurenine. L-Tryptophan + Oxygen <=> L-Formylkynurenine (R00678, EC 1.13.11.11, 1.13.11.52). Catalysed by tryptophan 2,3-dioxygenase: tdo2a (134859289); indoleamine 2,3-dioxygenase: 134858405, ido1 (134873878).
2. L-Formylkynurenine => L-Kynurenine. L-Formylkynurenine + H2O <=> Formate + L-Kynurenine (R01959, EC 3.5.1.9). Catalysed by arylformamidase: afmid (134864216).
3. L-Kynurenine => 3-Hydroxy-L-kynurenine. L-Kynurenine + Oxygen + NADPH + H+ <=> 3-Hydroxy-L-kynurenine + NADP+ + H2O (R01960, EC 1.14.13.9). Catalysed by kynurenine 3-monooxygenase: 134859138.
4. 3-Hydroxy-L-kynurenine => 3-Hydroxyanthranilate. 3-Hydroxy-L-kynurenine + H2O <=> 3-Hydroxyanthranilate + L-Alanine (R02668, EC 3.7.1.3). Catalysed by kynureninase: kynu (134860650).
5. 3-Hydroxyanthranilate => 2-Amino-3-carboxymuconate semialdehyde. 3-Hydroxyanthranilate + Oxygen <=> 2-Amino-3-carboxymuconate semialdehyde (R02665, EC 1.13.11.6). Catalysed by 3-hydroxyanthranilate 3,4-dioxygenase: haao (134858337).
6. 2-Amino-3-carboxymuconate semialdehyde => 2-Aminomuconate semialdehyde. 2-Amino-3-carboxymuconate semialdehyde <=> 2-Aminomuconate semialdehyde + CO2 (R04323, EC 4.1.1.45). Catalysed by aminocarboxymuconate-semialdehyde decarboxylase: acmsd (134866847).
7. 2-Aminomuconate semialdehyde => 2-Aminomuconate. 2-Aminomuconate semialdehyde + NAD+ + H2O <=> 2-Aminomuconate + H+ + NADH (R03889, EC 1.2.1.32). Catalysed by aminomuconate-semialdehyde dehydrogenase: aldh8a1 (134876531).

## Melatonin biosynthesis, animals, tryptophan => serotonin => melatonin (module M00037, complete in this genome)
1. L-Tryptophan => 5-Hydroxy-L-tryptophan. Tetrahydrobiopterin + L-Tryptophan + Oxygen <=> 5-Hydroxy-L-tryptophan + Dihydrobiopterin + H2O (R01814, EC 1.14.16.4). Catalysed by tryptophan 5-monooxygenase: 134862518, tph2 (134873986), tph1a (134877217).
2. 5-Hydroxy-L-tryptophan => Serotonin. 5-Hydroxy-L-tryptophan <=> Serotonin + CO2 (R02701, EC 4.1.1.28). Catalysed by aromatic-L-amino-acid/L-tryptophan decarboxylase: ddc (134862172).
3. Serotonin => N-Acetylserotonin. Acetyl-CoA + Serotonin <=> CoA + N-Acetylserotonin (R02911, EC 2.3.1.87). Catalysed by arylalkylamine N-acetyltransferase: aanat1 (134864399), aanat2 (134878286), 134878314.
4. N-Acetylserotonin => Melatonin. S-Adenosyl-L-methionine + N-Acetylserotonin <=> S-Adenosyl-L-homocysteine + Melatonin (R03130, EC 2.1.1.4). Catalysed by acetylserotonin O-methyltransferase: asmt (134867526), asmt2 (134881548).

## Further reactions
L-Tryptophan => Tryptamine. L-Tryptophan <=> Tryptamine + CO2 (R00685, EC 4.1.1.105, 4.1.1.28). Catalysed by aromatic-L-amino-acid/L-tryptophan decarboxylase: ddc.
3-Hydroxyanthranilate => Cinnavalininate. 2 3-Hydroxyanthranilate + 4 Oxygen <=> Cinnavalininate + 2 Superoxide + 2 Hydrogen peroxide + 2 H+ (R02670, EC 1.11.1.6). Catalysed by catalase: cat (134876237).
Indole-3-acetaldehyde => Indole-3-acetate. Indole-3-acetaldehyde + NAD+ + H2O <=> Indole-3-acetate + NADH + H+ (R02678, EC 1.2.1.3). Catalysed by aldehyde dehydrogenase (NAD+): 134861855, aldh3a2b (134871898), aldh16a1 (134878080), 134879716, 134880366; aldehyde dehydrogenase family 9 member A1: aldh9a1b (134866593), aldh9a1a.1 (134869107); aldehyde dehydrogenase family 7 member A1: aldh7a1 (134869431).
L-Tryptophan => Indolepyruvate. L-Tryptophan + H2O + Oxygen <=> Indolepyruvate + Ammonia + Hydrogen peroxide (R00677, EC 1.4.3.2). Catalysed by L-amino-acid oxidase: 134876173, il4i1 (134880582).
L-Formylkynurenine => Formylanthranilate. L-Formylkynurenine + H2O <=> Formylanthranilate + L-Alanine (R03936, EC 3.7.1.3). Catalysed by kynureninase: kynu.
Formylanthranilate => Anthranilate. Formylanthranilate + H2O <=> Formate + Anthranilate (R00988, EC 3.5.1.9). Catalysed by arylformamidase: afmid.
L-Kynurenine => Anthranilate. L-Kynurenine + H2O <=> Anthranilate + L-Alanine (R00987, EC 3.7.1.3). Catalysed by kynureninase: kynu.
L-Kynurenine => 4-(2-Aminophenyl)-2,4-dioxobutanoate. L-Kynurenine + 2-Oxoglutarate <=> 4-(2-Aminophenyl)-2,4-dioxobutanoate + L-Glutamate (R01956, EC 2.6.1.7). Catalysed by kynurenine---oxoglutarate transaminase / cysteine-S-conjugate beta-lyase / glutamine---phenylpyruvate transaminase: kyat1 (134868268), 134869722, 134870066; kynurenine/2-aminoadipate aminotransferase: aadat (134872214).
3-Hydroxy-L-kynurenine => 4-(2-Amino-3-hydroxyphenyl)-2,4-dioxobutanoate. 3-Hydroxy-L-kynurenine + 2-Oxoglutarate <=> 4-(2-Amino-3-hydroxyphenyl)-2,4-dioxobutanoate + L-Glutamate (R04171, EC 2.6.1.7). Catalysed by kynurenine---oxoglutarate transaminase / cysteine-S-conjugate beta-lyase / glutamine---phenylpyruvate transaminase: kyat1, 134869722, 134870066; kynurenine/2-aminoadipate aminotransferase: aadat.
3-Hydroxykynurenamine => 4,8-Dihydroxyquinoline. 3-Hydroxykynurenamine + Oxygen <=> 4,8-Dihydroxyquinoline + Ammonia + Hydrogen peroxide (R04907, EC 1.4.3.4). Catalysed by monoamine oxidase: maoa (134867799), si:ch211-127i16.2 (134868281).
2-Oxoadipate => Glutaryl-CoA. 2-Oxoadipate + CoA + NAD+ <=> Glutaryl-CoA + CO2 + NADH + H+ (R01933, EC 1.2.1.-). Catalysed by dihydrolipoyl dehydrogenase: dldh (134881809); 2-oxoglutarate dehydrogenase E2 component (dihydrolipoamide succinyltransferase): 134877050, dlst (134881537); 2-oxoadipate dehydrogenase E1 component: dhtkd1 (134879872).
Glutaryl-CoA => Crotonoyl-CoA. Glutaryl-CoA + Electron-transferring flavoprotein <=> Crotonoyl-CoA + Reduced electron-transferring flavoprotein + CO2 (R02488, EC 1.3.8.6). Catalysed by glutaryl-CoA dehydrogenase: 134865337, 134878446.
Crotonoyl-CoA => (S)-3-Hydroxybutanoyl-CoA. (S)-3-Hydroxybutanoyl-CoA <=> Crotonoyl-CoA + H2O (R03026, EC 4.2.1.17). Catalysed by enoyl-CoA hydratase: echs1 (134858507); enoyl-CoA hydratase / 3-hydroxyacyl-CoA dehydrogenase / 3,2-trans-enoyl-CoA isomerase: ehhadh (134866818); enoyl-CoA hydratase / long-chain 3-hydroxyacyl-CoA dehydrogenase: hadhab (134881425).
(S)-3-Hydroxybutanoyl-CoA => Acetoacetyl-CoA. (S)-3-Hydroxybutanoyl-CoA + NAD+ <=> Acetoacetyl-CoA + NADH + H+ (R01975, EC 1.1.1.35). Catalysed by 3-hydroxyacyl-CoA dehydrogenase: hadh (134864345); enoyl-CoA hydratase / 3-hydroxyacyl-CoA dehydrogenase / 3,2-trans-enoyl-CoA isomerase: ehhadh.
Acetoacetyl-CoA => Acetyl-CoA. 2 Acetyl-CoA <=> CoA + Acetoacetyl-CoA (R00238, EC 2.3.1.9). Catalysed by acetyl-CoA C-acetyltransferase: acat1 (134872241), acat2 (134877265).
5-Hydroxy-L-tryptophan => 5-Hydroxy-N-formylkynurenine. 5-Hydroxy-L-tryptophan + Oxygen <=> 5-Hydroxy-N-formylkynurenine (R02702, EC 1.13.11.52). Catalysed by indoleamine 2,3-dioxygenase: 134858405, ido1.
5-Hydroxy-N-formylkynurenine => 5-Hydroxykynurenine. 5-Hydroxy-N-formylkynurenine + H2O <=> 5-Hydroxykynurenine + Formate (R04911, EC 3.5.1.9). Catalysed by arylformamidase: afmid.
5-Hydroxykynurenine => 5-Hydroxykynurenamine. 5-Hydroxykynurenamine + CO2 <=> 5-Hydroxykynurenine (R04909, EC 4.1.1.28). Catalysed by aromatic-L-amino-acid/L-tryptophan decarboxylase: ddc.
5-Hydroxykynurenamine => 4,6-Dihydroxyquinoline. 5-Hydroxykynurenamine + H2O + Oxygen <=> 4,6-Dihydroxyquinoline + Ammonia + Hydrogen peroxide + H2O (R04908, EC 1.4.3.4). Catalysed by monoamine oxidase: maoa, si:ch211-127i16.2.
Serotonin => 5-Hydroxyindoleacetaldehyde. Serotonin + H2O + Oxygen <=> 5-Hydroxyindoleacetaldehyde + Ammonia + Hydrogen peroxide (R02908, EC 1.4.3.4). Catalysed by monoamine oxidase: maoa, si:ch211-127i16.2.
5-Hydroxyindoleacetaldehyde => 5-Hydroxyindoleacetate. 5-Hydroxyindoleacetaldehyde + NAD+ + H2O <=> 5-Hydroxyindoleacetate + H+ + NADH (R04903, EC 1.2.1.3). Catalysed by aldehyde dehydrogenase (NAD+): 134861855, aldh3a2b, aldh16a1, 134879716, 134880366; aldehyde dehydrogenase family 9 member A1: aldh9a1b, aldh9a1a.1; aldehyde dehydrogenase family 7 member A1: aldh7a1.
5-Hydroxyindoleacetate => 5-Methoxyindoleacetate. S-Adenosyl-L-methionine + 5-Hydroxyindoleacetate <=> S-Adenosyl-L-homocysteine + 5-Methoxyindoleacetate (R04905, EC 2.1.1.4). Catalysed by acetylserotonin O-methyltransferase: asmt, asmt2.
5-Hydroxyindoleacetaldehyde => 5-Hydroxyindoleacetate. 5-Hydroxyindoleacetaldehyde + Oxygen + H2O <=> 5-Hydroxyindoleacetate + Hydrogen peroxide (R04904, EC 1.2.3.1). Catalysed by aldehyde oxidase: aox6 (134861151).
Serotonin => Formyl-5-hydroxykynurenamine. Serotonin + Oxygen <=> Formyl-5-hydroxykynurenamine (R02909, EC 1.13.11.52). Catalysed by indoleamine 2,3-dioxygenase: 134858405, ido1.
Melatonin => Formyl-N-acetyl-5-methoxykynurenamine. Melatonin + Oxygen <=> Formyl-N-acetyl-5-methoxykynurenamine (R03628, EC 1.13.11.52). Catalysed by indoleamine 2,3-dioxygenase: 134858405, ido1.
Melatonin => 6-Hydroxymelatonin. Melatonin + [Reduced NADPH---hemoprotein reductase] + Oxygen <=> 6-Hydroxymelatonin + [Oxidized NADPH---hemoprotein reductase] + H2O (R03629, EC 1.14.14.1). Catalysed by cytochrome P450 family 1 subfamily B1: cyp1b1 (134859020).
Tryptamine => Indole-3-acetaldehyde. Tryptamine + H2O + Oxygen <=> Indole-3-acetaldehyde + Ammonia + Hydrogen peroxide (R02173, EC 1.4.3.22, 1.4.3.4). Catalysed by monoamine oxidase: maoa, si:ch211-127i16.2; diamine oxidase: aoc1 (134883909).

## Modules complete in this genome
Melatonin biosynthesis, animals, tryptophan => serotonin => melatonin (M00037)
Tryptophan metabolism, tryptophan => kynurenine => 2-aminomuconate (M00038)
NAD biosynthesis, tryptophan => quinolinate => NAD (M00912)
